Organism: Chenopodium quinoa
Source: MapMan bin assignment (MapMan store resource 546)

Genes assigned to this bin (4):
aur62000291-ra, aur62006635-ra, aur62015879-ra, aur62020344-ra

MapMan bin: Protein homeostasis > protein quality control > mitochondrial Hsp70 chaperone system > nucleotide exchange factor (MGE)
Identifier: 19.1.3.3
Parent bin: Protein homeostasis > protein quality control > mitochondrial Hsp70 chaperone system
